Organism: Bombilactobacillus bombi. Proteins placed by automatic annotation (unreviewed entries).

Sub-pathway: (R,R)-butane-2,3-diol from pyruvate
Step 2 of 3: acetolactate decarboxylase (EC 4.1.1.5). Genes: budA (DS831_04845, A0A417ZI19)
  (2S)-2-acetolactate + H(+) = (R)-acetoin + CO2 [RHEA:21580]

Pathway: (R,R)-butane-2,3-diol biosynthesis (polyol metabolism) in Bombilactobacillus bombi.
